Nutrient uptake > metal homeostasis > iron > chelation-based strategy uptake > iron-mobilizing coumarin biosynthesis
Brassica rapa, MapMan bin assignment (PLAZA 5.0)

Identifier: 25.4.2.2.3
Parent bin: Nutrient uptake > metal homeostasis > iron > chelation-based strategy uptake
Child terms with annotated genes: Nutrient uptake > metal homeostasis > iron > chelation-based strategy uptake > iron-mobilizing coumarin biosynthesis > feruloyl-CoA 6-hydroxylase (3); Nutrient uptake > metal homeostasis > iron > chelation-based strategy uptake > iron-mobilizing coumarin biosynthesis > scopoletin 8-hydroxylase (3)

Nutrient uptake > metal homeostasis > iron > chelation-based strategy uptake > iron-mobilizing coumarin biosynthesis > feruloyl-CoA 6-hydroxylase (3):
BraA01t04039Z BraA03t12981Z BraA05t22384Z

Nutrient uptake > metal homeostasis > iron > chelation-based strategy uptake > iron-mobilizing coumarin biosynthesis > scopoletin 8-hydroxylase (3):
BraA01t04097Z, BraA03t12941Z, BraA05t22461Z
